A KEGG organism pathway
Organism: Gloeobacter morelensis (Prokaryotes > Bacteria > Cyanobacteriota > Gloeobacter)
The steps and any description are KEGG's general ones. This genome's genes are matched to them by orthology.

Genes:
- ISF26_05025: sigma-70 family RNA polymerase sigma factor [K03086]
- ISF26_06030: RpoD/SigA family RNA polymerase sigma factor [K03086]
- rpoD (ISF26_19540): RNA polymerase sigma factor RpoD [K03086]
- ISF26_21430: sigma-70 family RNA polymerase sigma factor [K03086]
- rpoD (ISF26_22170): RNA polymerase sigma factor RpoD [K03086]
- ISF26_05615: sigma-70 family RNA polymerase sigma factor [K02405]

This pathway is Flagellar assembly - Gloeobacter morelensis.
KEGG pathway gml02040
Class: Cellular Processes > Cell motility
